Organism: Aquella oligotrophica. Proteins placed by automatic annotation (unreviewed entries).

Sub-pathway: D-glycero-alpha-D-manno-heptose 7-phosphate and D-glycero-beta-D-manno-heptose 7-phosphate from sedoheptulose 7-phosphate
Step 1 of 1: D-sedoheptulose-7-phosphate isomerase (EC 5.3.1.28). Genes: gmhA (CUN60_09255, A0A2I7N7N4)
  2 D-sedoheptulose 7-phosphate = D-glycero-alpha-D-manno-heptose 7-phosphate + D-glycero-beta-D-manno-heptose 7-phosphate [RHEA:27489]

Pathway: D-glycero-D-manno-heptose 7-phosphate biosynthesis (carbohydrate biosynthesis) in Aquella oligotrophica.
